Photosynthesis > photophosphorylation > Cytb6/f to PS-I electron carriers > plastocyanin copper-protein (PetE)
Beta vulgaris, MapMan bin assignment (PLAZA 5.0)

Identifier: 1.1.3.1
Parent bin: Photosynthesis > photophosphorylation > Cytb6/f to PS-I electron carriers

Genes assigned to this bin (1):
- EL10Ac1g02063
